Prephenate biosynthesis in Natronospirillum operosum

Class: Metabolic intermediate biosynthesis. Proteins placed by automatic annotation (unreviewed entries).

Sub-pathway: prephenate from chorismate
Step 1 of 1: chorismate mutase (EC 5.4.99.5); prephenate dehydratase (EC 4.2.1.51). Genes: pheA (E4656_05210, A0A4Z0WJ29)
  chorismate = prephenate [RHEA:13897]
  prephenate + H(+) = 3-phenylpyruvate + CO2 + H2O [RHEA:21648]
